A KEGG organism pathway
Organism: Citrifermentans bremense (Prokaryotes > Bacteria > Thermodesulfobacteriota > Citrifermentans)
Projected from a reference pathway through KEGG orthologs, so not all of it need apply to this organism.

Reactions
L-Methionine => S-Adenosyl-L-methionine. Orthophosphate + Diphosphate + S-Adenosyl-L-methionine <=> ATP + L-Methionine + H2O (R00177, EC 2.5.1.6). Catalysed by S-adenosylmethionine synthetase: metK-2 (GEOBRER4_09320), metK (GEOBRER4_27850).
3-Dehydroshikimate => 3,5-Dehydroshikimate. 3-Dehydroshikimate + NADP+ <=> 3,5-Dehydroshikimate + NADPH + H+ (R12885, EC 1.1.1.25). Catalysed by shikimate dehydrogenase: aroE (GEOBRER4_16550).

The pathway described above: Biosynthesis of various plant secondary metabolites - Citrifermentans bremense
KEGG pathway gbn00999
Class: Metabolism > Biosynthesis of other secondary metabolites
